Organism: Candidatus Planktophila sulfonica. Proteins placed by automatic annotation (unreviewed entries).

Sub-pathway: dimethylallyl diphosphate from (2E)-4-hydroxy-3-methylbutenyl diphosphate
Step 1 of 1: 4-hydroxy-3-methylbut-2-enyl diphosphate reductase (EC 1.17.7.4). Genes: ispH (A1sIA56_00790, A0A249KFF5)
  isopentenyl diphosphate + 2 oxidized [2Fe-2S]-[ferredoxin] + H2O = (2E)-4-hydroxy-3-methylbut-2-enyl diphosphate + 2 reduced [2Fe-2S]-[ferredoxin] + 2 H(+) [RHEA:24488]
  dimethylallyl diphosphate + 2 oxidized [2Fe-2S]-[ferredoxin] + H2O = (2E)-4-hydroxy-3-methylbut-2-enyl diphosphate + 2 reduced [2Fe-2S]-[ferredoxin] + 2 H(+) [RHEA:24825]

Pathway: dimethylallyl diphosphate biosynthesis (isoprenoid biosynthesis) in Candidatus Planktophila sulfonica.
